Arginine biosynthesis - Ehrlichia sennetsu
KEGG pathway nse00220
Organism: Ehrlichia sennetsu (Prokaryotes > Bacteria > Alphaproteobacteria > Ehrlichia)
Projected from a reference pathway through KEGG orthologs, so not all of it need apply to this organism.
Class: Metabolism > Amino acid metabolism

Reactions
  N-Acetyl-L-glutamate 5-semialdehyde => N-Acetylornithine. N-Acetylornithine + 2-Oxoglutarate <=> N-Acetyl-L-glutamate 5-semialdehyde + L-Glutamate (R02283, EC 2.6.1.11). Catalysed by acetylornithine/N-succinyldiaminopimelate aminotransferase: argD (NSE_0850).
  Ammonia => L-Glutamine. ATP + L-Glutamate + Ammonia <=> ADP + Orthophosphate + L-Glutamine (R00253, EC 6.3.1.2). Catalysed by glutamine synthetase: glnA (NSE_0350), NSE_0696.
  L-Glutamine => Carbamoyl phosphate. 2 ATP + L-Glutamine + HCO3- + H2O <=> 2 ADP + Orthophosphate + L-Glutamate + Carbamoyl phosphate (R00575, EC 6.3.5.5). Catalysed by carbamoyl-phosphate synthase large subunit: carB (NSE_0222); carbamoyl-phosphate synthase small subunit: carA (NSE_0502).
  L-Glutamate <=> Ammonia. L-Glutamate + NAD+ + H2O <=> 2-Oxoglutarate + Ammonia + NADH + H+ (R00243, EC 1.4.1.2). Catalysed by glutamate dehydrogenase: NSE_0514.
  L-Glutamine => Ammonia. L-Glutamine + H2O <=> L-Glutamate + Ammonia (R00256, EC 3.5.1.2, 6.3.5.5). Catalysed by carbamoyl-phosphate synthase large subunit: carB; carbamoyl-phosphate synthase small subunit: carA; phosphoribosylformylglycinamidine synthase subunit PurQ / glutaminase: NSE_0448.
  2-Oxoglutarate => L-Glutamate. L-Aspartate + 2-Oxoglutarate <=> Oxaloacetate + L-Glutamate (R00355, EC 2.6.1.1). Catalysed by aspartate aminotransferase: NSE_0758.
